AMP biosynthesis via de novo pathway in Wohlfahrtiimonas chitiniclastica SH04

Class: Purine metabolism. Proteins placed by automatic annotation (unreviewed entries).

Sub-pathway: AMP from IMP
Step 1 of 2: adenylosuccinate synthase (EC 6.3.4.4). Genes: purA (F387_01639, L8XZ04)
  IMP + L-aspartate + GTP = N(6)-(1,2-dicarboxyethyl)-AMP + GDP + phosphate + 2 H(+) [RHEA:15753]
Step 2 of 2: adenylosuccinate lyase (EC 4.3.2.2). Genes: F387_00413 (L8XVV3)
  N(6)-(1,2-dicarboxyethyl)-AMP = fumarate + AMP [RHEA:16853]
  (2S)-2-[5-amino-1-(5-phospho-beta-D-ribosyl)imidazole-4-carboxamido]succinate = 5-amino-1-(5-phospho-beta-D-ribosyl)imidazole-4-carboxamide + fumarate [RHEA:23920]
